Tricarboxylic acid cycle in Eremothecium gossypii ATCC 10895

Class: Carbohydrate metabolism. Proteins placed by automatic annotation (unreviewed entries).

Sub-pathway: succinate from succinyl-CoA (ligase route)
Step 1 of 1: succinate--CoA ligase (ADP-forming) (EC 6.2.1.5). Genes: AGOS_AFR134C (Q754D6), AGOS_AEL211W (Q758H3)
  succinate + ATP + CoA = succinyl-CoA + ADP + phosphate [RHEA:17661]

Sub-pathway: fumarate from succinate (eukaryal route)
Step 1 of 1: succinate dehydrogenase (EC 1.3.5.1). Genes: AGOS_ACR052W (Q75C64)
  a quinone + succinate = fumarate + a quinol [RHEA:40523]
